Fatty acid biosynthesis in Saccharomyces pastorianus

Class: Lipid metabolism. Proteins placed by automatic annotation (unreviewed entries).

Member: very-long-chain (3R)-3-hydroxyacyl-CoA dehydratase (EC 4.2.1.134). Genes: PHS1_1 (GRS66_002693, A0A6C1DUU6), PHS1_2 (GRS66_008624, A0A6C1EAQ8)
  a very-long-chain (3R)-3-hydroxyacyl-CoA = a very-long-chain (2E)-enoyl-CoA + H2O [RHEA:45812]
Member: very-long-chain 3-oxoacyl-CoA reductase (EC 1.1.1.330). Genes: GRS66_000360 (A0A6C1DNH5), GRS66_006834 (A0A6C1E631)
  a very-long-chain (3R)-3-hydroxyacyl-CoA + NADP(+) = a very-long-chain 3-oxoacyl-CoA + NADPH + H(+) [RHEA:48680]
